Protein modification > protein folding
Manihot esculenta, MapMan bin assignment (MapMan store resource 540)

Identifier: 18.13
Parent bin: Protein modification
Child terms with annotated genes: Protein modification > protein folding > protein folding catalyst (Cyclophilin) (26); Protein modification > protein folding > protein folding catalyst (FKBP) (20); Protein modification > protein folding > nascent polypeptide chaperone (TF) (1); Protein modification > protein folding > peptidyl-prolyl isomerase (Parvulin) (4)

Protein modification > protein folding > protein folding catalyst (Cyclophilin) (26):
LOC110601516, LOC110602343, LOC110602934, LOC110603338, LOC110606562, LOC110610544, LOC110611348, LOC110611458, LOC110611800, LOC110612807, LOC110613725, LOC110613933, LOC110615274, LOC110615857, LOC110620788, LOC110622841, LOC110623408, LOC110623928, LOC110626936, LOC110626956, LOC110627381, LOC110628101, LOC110629010, manes.05g043900, manes.06g173800,
manes.14g162200

Protein modification > protein folding > protein folding catalyst (FKBP) (20):
LOC110600180, LOC110600288, LOC110602327, LOC110603452, LOC110613090, LOC110614698, LOC110615195, LOC110618631, LOC110619084, LOC110619261, LOC110619280, LOC110620313, LOC110620570, LOC110622589, LOC110622763, LOC110627694, LOC110628515, LOC110629357, LOC110629419, manes.18g047900

Protein modification > protein folding > nascent polypeptide chaperone (TF) (1):
LOC110610297

Protein modification > protein folding > peptidyl-prolyl isomerase (Parvulin) (4):
- LOC110603262 (peptidyl-prolyl cis-trans isomerase Pin1)
- LOC110606882 (rhodanese-like/PpiC domain-containing protein 12, chloroplastic)
- LOC110610149 (peptidyl-prolyl cis-trans isomerase Pin1)
- manes.14g080800
